Thiamine metabolism - Terribacillus sp. DMT04
KEGG pathway taid00730
Organism: Terribacillus sp. DMT04 (Prokaryotes > Bacteria > Bacilli > Terribacillus)
Derived from the reference map by orthology, which does not show that the pathway is active here.
Class: Metabolism > Metabolism of cofactors and vitamins

Thiamine salvage pathway, HMP/HET => TMP (module M00899, complete in this genome):
1. 5-(2-Hydroxyethyl)-4-methylthiazole => 4-Methyl-5-(2-phosphooxyethyl)thiazole. ATP + 5-(2-Hydroxyethyl)-4-methylthiazole <=> ADP + 4-Methyl-5-(2-phosphooxyethyl)thiazole (R04448, EC 2.7.1.50). Catalysed by hydroxyethylthiazole kinase: thiM (KS242_02575).
2. New starting compound: 4-Amino-5-hydroxymethyl-2-methylpyrimidine => 4-Amino-2-methyl-5-(phosphooxymethyl)pyrimidine. ATP + 4-Amino-5-hydroxymethyl-2-methylpyrimidine <=> ADP + 4-Amino-2-methyl-5-(phosphooxymethyl)pyrimidine (R03471, EC 2.7.1.49). Catalysed by hydroxymethylpyrimidine/phosphomethylpyrimidine kinase: thiD (KS242_02570).
3. 4-Amino-2-methyl-5-(phosphooxymethyl)pyrimidine => 4-Amino-5-hydroxymethyl-2-methylpyrimidine diphosphate. ATP + 4-Amino-2-methyl-5-(phosphooxymethyl)pyrimidine <=> ADP + 4-Amino-5-hydroxymethyl-2-methylpyrimidine diphosphate (R04509, EC 2.7.4.7). Catalysed by hydroxymethylpyrimidine/phosphomethylpyrimidine kinase: thiD.
4. 4-Amino-5-hydroxymethyl-2-methylpyrimidine diphosphate + 4-Methyl-5-(2-phosphooxyethyl)thiazole => Thiamin monophosphate. 4-Amino-5-hydroxymethyl-2-methylpyrimidine diphosphate + 4-Methyl-5-(2-phosphooxyethyl)thiazole <=> Diphosphate + Thiamin monophosphate (R03223, EC 2.5.1.3). Catalysed by thiamine-phosphate pyrophosphorylase: thiE (KS242_02585).

Thiamine biosynthesis, prokaryotes, AIR (+ DXP/glycine) => TMP/TPP (module M00895, partly present):
1. Sulfur-carrier protein => Adenylyl-[sulfur-carrier protein]. Sulfur-carrier protein + ATP <=> Adenylyl-[sulfur-carrier protein] + Diphosphate (R07459, EC 2.7.7.73). Catalysed by sulfur carrier protein ThiS adenylyltransferase: KS242_01670.
2. Adenylyl-[sulfur-carrier protein] => Thiocarboxy-[sulfur-carrier protein]. [Enzyme]-S-sulfanylcysteine + Adenylyl-[sulfur-carrier protein] + Reduced acceptor <=> AMP + Thiocarboxy-[sulfur-carrier protein] + [Enzyme]-cysteine + Acceptor (R07461, EC 2.8.1.4). Catalysed by tRNA uracil 4-sulfurtransferase: thiI (KS242_11855).
3. New starting compound: Glycine => Iminoglycine. Glycine + Oxygen <=> Iminoglycine + Hydrogen peroxide (R07463, EC 1.4.3.19). Catalysed by glycine oxidase: thiO (KS242_01655).
4. 1-Deoxy-D-xylulose 5-phosphate + Iminoglycine + Thiocarboxy-[sulfur-carrier protein] => 2-[(2R,5Z)-2-Carboxy-4-methylthiazol-5(2H)-ylidene]ethyl phosphate. 1-Deoxy-D-xylulose 5-phosphate + Iminoglycine + Thiocarboxy-[sulfur-carrier protein] <=> 2-[(2R,5Z)-2-Carboxy-4-methylthiazol-5(2H)-ylidene]ethyl phosphate + Sulfur-carrier protein + 2 H2O (R10247, EC 2.8.1.10). Catalysed by thiazole synthase: KS242_01665.
5. 2-[(2R,5Z)-2-Carboxy-4-methylthiazol-5(2H)-ylidene]ethyl phosphate <=> 2-(2-Carboxy-4-methylthiazol-5-yl)ethyl phosphate (R09977, EC 5.3.99.10). Catalysed by thiazole tautomerase (transcriptional regulator TenI): KS242_01650.
6. New starting compound: Aminoimidazole ribotide => 4-Amino-2-methyl-5-(phosphooxymethyl)pyrimidine. Reaction R03472. No gene is listed for this step.
7. 4-Amino-2-methyl-5-(phosphooxymethyl)pyrimidine => 4-Amino-5-hydroxymethyl-2-methylpyrimidine diphosphate. Reaction R04509 (thiD), as in step 3 of module M00899.
8. 4-Amino-5-hydroxymethyl-2-methylpyrimidine diphosphate + 2-(2-Carboxy-4-methylthiazol-5-yl)ethyl phosphate => Thiamin monophosphate. 4-Amino-5-hydroxymethyl-2-methylpyrimidine diphosphate + 2-(2-Carboxy-4-methylthiazol-5-yl)ethyl phosphate <=> Thiamin monophosphate + Diphosphate + CO2 (R10712, EC 2.5.1.3). Catalysed by thiamine-phosphate pyrophosphorylase: thiE.
9. Thiamin monophosphate => Thiamin diphosphate. Reaction R00617. No gene is listed for this step.

Further reactions:
- Thiamin monophosphate => Thiamine. Thiamin monophosphate + H2O <=> Thiamine + Orthophosphate (R02135, EC 3.1.3.1, 3.1.3.100). Catalysed by alkaline phosphatase: KS242_15990; ribosome biogenesis GTPase / thiamine phosphate phosphatase: rsgA (KS242_07765), rsgA (KS242_14455).
- Thiamine => Thiamin diphosphate. ATP + Thiamine <=> AMP + Thiamin diphosphate (R00619, EC 2.7.6.2). Catalysed by thiamine pyrophosphokinase: KS242_07775.
- Thiamin diphosphate => Thiamin monophosphate. Thiamin diphosphate + H2O <=> Thiamin monophosphate + Orthophosphate (R00615, EC 3.6.1.-). Catalysed by ribosome biogenesis GTPase / thiamine phosphate phosphatase: rsgA.
- Thiamin diphosphate => Thiamin triphosphate. Thiamin diphosphate + ADP <=> Thiamin triphosphate + AMP (R11319, EC 2.7.4.3). Catalysed by adenylate kinase: KS242_00995.
- Thiamine => 4-Amino-5-hydroxymethyl-2-methylpyrimidine + 5-(2-Hydroxyethyl)-4-methylthiazole. Thiamine + H2O <=> 4-Amino-5-hydroxymethyl-2-methylpyrimidine + 5-(2-Hydroxyethyl)-4-methylthiazole + H+ (R02133, EC 3.5.99.2). Catalysed by thiaminase (transcriptional activator TenA): tenA (KS242_02565).
- 4-Amino-5-aminomethyl-2-methylpyrimidine => 4-Amino-5-hydroxymethyl-2-methylpyrimidine. 4-Amino-5-aminomethyl-2-methylpyrimidine + H2O <=> 4-Amino-5-hydroxymethyl-2-methylpyrimidine + Ammonia (R09993, EC 3.5.99.2). Catalysed by thiaminase (transcriptional activator TenA): tenA.
- D-Glyceraldehyde 3-phosphate + Pyruvate => 1-Deoxy-D-xylulose 5-phosphate. Pyruvate + D-Glyceraldehyde 3-phosphate <=> 1-Deoxy-D-xylulose 5-phosphate + CO2 (R05636, EC 2.2.1.7). Catalysed by 1-deoxy-D-xylulose-5-phosphate synthase: dxs (KS242_10055).
- [Enzyme]-cysteine + L-Cysteine => [Enzyme]-S-sulfanylcysteine. [Enzyme]-cysteine + L-Cysteine <=> [Enzyme]-S-sulfanylcysteine + L-Alanine (R07460, EC 2.8.1.7). Catalysed by cysteine desulfurase: KS242_10825, KS242_11860.

Modules complete in this genome:
- Thiamine salvage pathway, HMP/HET => TMP (M00899)
